phosphatidylglycerol biosynthesis I (plastidic)

Organism: Rosa chinensis
Source: RchinensisCyc enzyme list, placed on PMN pathways by enzyme name (computationally predicted pathway/genome database)

Identifier: PWY4FS-7
Pathway class: Phosphatidylglycerol Biosynthesis
Sub-pathways: CDP-diacylglycerol biosynthesis II
Evidence in the reference record: computational

Summary (from the reference record of this pathway):
This pathway occurs in the plastid. Plastid envelop and thylakoid membranes are predominated by glycolipids. Phosphatidylglycerol is the the only phospholipid found in chloroplast thylakoids, and is critical for the structural and functional integrity of the thylakoid membranes. In this pathway, phosphatidylglycerol is assembled de novo from the newly synthesized fatty acids (acyl-ACPs) within the plastid. It is also referred as the prokaryotic pathway. In Arabidopsis, this pathway accounts for about 85% of phosphatidylglycerol in the plastid.

Steps:
[CDP-diacylglycerol biosynthesis II]
1. glycerone phosphate + NAD(P)H + H+ => sn-glycerol 3-phosphate + NAD(P)+ (EC 1.1.1.94; GLYC3PDEHYDROGBIOSYN-RXN)
   no enzyme is linked to this step in the database
2. an acyl-[acyl-carrier protein] + sn-glycerol 3-phosphate => a 2-lysophosphatidate + a soluble [acyl-carrier protein] (EC 2.3.1.15; RXN-10462)
   enzyme: acyl-acp:sn-glycerol-3-phosphate 1-O-acyltransferase, encoded by RcHm_v2.0_Chr2g0169641, RcHm_v2.0_Chr4g0445161, RcHm_v2.0_Chr7g0211781, RcHm_v2.0_Chr5g0062811, RcHm_v2.0_Chr7g0219331, RcHm_v2.0_Chr3g0463591, RcHm_v2.0_Chr3g0487121, RcHm_v2.0_Chr6g0263921, RcHm_v2.0_Chr7g0240281, RcHm_v2.0_Chr4g0393951, RcHm_v2.0_Chr2g0151571, RcHm_v2.0_Chr4g0414791, RcHm_v2.0_Chr1g0368021, RcHm_v2.0_Chr6g0280151
3. a 2-lysophosphatidate + an acyl-[acyl-carrier protein] => a phosphatidate + a soluble [acyl-carrier protein] (EC 2.3.1.51; 1-ACYLGLYCEROL-3-P-ACYLTRANSFER-RXN)
   no enzyme is linked to this step in the database
4. CTP + a phosphatidate + H+ => a CDP-diacylglycerol + diphosphate (EC 2.7.7.41; CDPDIGLYSYN-RXN)
   enzyme: CTP:phosphatidate cytidyltransferase, encoded by RcHm_v2.0_Chr5g0050181, RcHm_v2.0_Chr5g0001601, RcHm_v2.0_Chr5g0021241, RcHm_v2.0_Chr1g0349131
5. a CDP-diacylglycerol + sn-glycerol 3-phosphate => CMP + a phosphatidylglycerophosphate + H+ (EC 2.7.8.5; PHOSPHAGLYPSYN-RXN)
   enzyme: phosphatidylglycerophosphate synthase, encoded by RcHm_v2.0_Chr1g0364641
6. a phosphatidylglycerophosphate + H2O => a phosphatidylglycerol + phosphate (EC 3.1.3.27; PGPPHOSPHA-RXN)
   enzyme: phosphatidylglycerophosphatase, encoded by RcHm_v2.0_Chr2g0151351

Genes (20): RcHm_v2.0_Chr2g0169641, RcHm_v2.0_Chr4g0445161, RcHm_v2.0_Chr7g0211781, RcHm_v2.0_Chr5g0062811, RcHm_v2.0_Chr7g0219331, RcHm_v2.0_Chr3g0463591, RcHm_v2.0_Chr3g0487121, RcHm_v2.0_Chr6g0263921, RcHm_v2.0_Chr7g0240281, RcHm_v2.0_Chr4g0393951, RcHm_v2.0_Chr2g0151571, RcHm_v2.0_Chr4g0414791, RcHm_v2.0_Chr1g0368021, RcHm_v2.0_Chr6g0280151, RcHm_v2.0_Chr5g0050181, RcHm_v2.0_Chr5g0001601, RcHm_v2.0_Chr5g0021241, RcHm_v2.0_Chr1g0349131, RcHm_v2.0_Chr1g0364641, RcHm_v2.0_Chr2g0151351
